Organism: Cannabis sativa
Source: PlantRegMap
Method: promoter scan with the factor's binding motif, no further support

Genes with the motif in their promoter (839):
PK02359.1_2, PK27670.1, PK14684.4_3, PK05477.1, PK12530.1_3, PK15991.1, PK02131.2, PK06035.2, PK06057.1, PK09215.1, PK16747.1, PK03395.1, PK14880.1, PK16735.6, PK11921.1, PK16002.1, PK01216.1, PK24794.1_6, PK22148.1, PK08962.2, PK22659.1_2, PK27603.1, PK03530.1_3, PK18141.1, PK10023.1_2,
PK03045.2_6, PK25808.1, PK19587.1, PK02677.2_43, PK12315.1, PK10234.1_2, PK23434.1, PK23409.1, PK16895.2, PK19366.1, PK14514.1, PK24941.1, PK09430.1_3, PK11464.1_2, PK17507.4, PK18427.1, PK04256.6, PK01677.1, PK01234.1_6, PK25306.1, PK22744.1_2, PK05886.2, PK02664.1_2, PK16772.6_2, PK11801.1_3,
PK13497.2, PK16060.1_3, PK02096.1, PK02987.4_218, PK07983.1, PK14592.1, PK12027.2_2, PK02834.2_2, PK04918.1_2, PK06252.1, PK23321.1, PK07058.1, PK15949.1_6, PK01360.3, PK03033.1_5, PK29847.1, PK00121.1, PK06588.2, PK17263.1_2, PK00076.1, PK24579.1, PK09198.2, PK06310.1, PK26609.1, PK14672.1_4,
PK09176.1, PK13861.1_2, PK12583.1, PK02096.1_4, PK21893.2_2, PK12464.5, PK03724.1, PK01122.2_2, PK13869.1_2, PK03838.2_5, PK06934.2_2, PK10972.1_2, PK02203.1, PK27775.1, PK04473.1, PK10708.2, PK12541.2, PK13624.2, PK12526.1_2, PK01183.1, PK09586.1_3, PK17845.1_2, PK11939.1, PK13767.1, PK18936.2_2,
PK05939.4, PK10036.1, PK05590.1, PK03174.1, PK22120.2, PK09586.1_2, PK05618.2, PK09771.1, PK12503.1_3, PK10151.1_2, PK08211.1_3, PK05999.2, PK00011.2_2, PK21901.1_4, PK03395.2, PK00762.1_2, PK22608.1, PK05618.1_2, PK18469.4, PK10983.5_8, PK07976.1_2, PK08168.2_4, PK14599.1, PK09360.2, PK02677.2_84,
PK19986.1, PK03917.4_2, PK09346.1, PK05896.1, PK10342.1_3, PK00233.1_2, PK01476.1_2, PK01171.7, PK15017.1, PK00738.1, PK28028.1, PK20908.1_3, PK15434.3_2, PK02477.1_2, PK21914.1_4, PK22033.1, PK07777.2, PK07357.1, PK05654.3_3, PK29389.1_4, PK28139.1, PK02932.1_4, PK02551.2, PK13167.2, PK23642.2,
PK23409.1_3, PK11794.1, PK00149.1_4, PK24165.1, PK06546.1, PK06194.1, PK16922.1_3, PK01134.2, PK11098.1, PK24794.1_3, PK02242.1, PK14052.1, PK27490.1, PK15509.1_2, PK14680.1_2, PK13404.1, PK13372.2_2, PK19652.1, PK15643.1_2, PK12583.2_2, PK11303.1_2, PK11801.1_4, PK20852.1, PK15236.1_2, PK15473.1_3,
PK08601.1_2, PK13614.1, PK13688.1, PK02667.1_3, PK23160.1, PK11965.1_3, PK26823.1, PK04759.7_2, PK01100.5_2, PK02053.1, PK14462.1, PK17145.2, PK11587.1, PK12622.1, PK01134.1, PK09668.1, PK01343.5, PK18532.2, PK01334.1, PK20915.1, PK29186.1, PK00173.14, PK15514.1_2, PK28435.1_2, PK18145.2,
PK17561.1, PK23879.1, PK10234.1, PK03574.2_5, PK03530.2_2, PK16002.1_2, PK02359.2, PK02710.4, PK23187.2, PK06153.1, PK02143.1, PK10823.4, PK03829.1, PK18876.1, PK22724.1, PK26751.1, PK02551.2_2, PK26831.1, PK19516.1_2, PK13372.1_2, PK22098.1_2, PK01733.4_3, PK06368.1_2, PK26485.1, PK07898.1,
PK11977.3_3, PK24050.1_6, PK01234.1_3, PK12131.4_2, PK17038.1, PK24698.1_2, PK08211.1, PK09616.1, PK10651.1, PK23642.2_2, PK00846.1_2, PK11860.1_3, PK03574.2_4, PK08448.2_2, PK00426.1_2, PK00011.4, PK02393.1_4, PK24000.1, PK27243.1_3, PK11931.1_2, PK16942.1, PK04035.1, PK20605.2, PK09230.1, PK17552.1,
PK26485.1_2, PK03020.1, PK04398.1_2, PK01183.1_2, PK04819.1_2, PK12583.2, PK29390.1_3, PK07147.1, PK02131.1, PK08601.1, PK18324.1_2, PK05210.2_2, PK18860.1_2, PK15473.1_2, PK09140.3, PK10883.1_2, PK20683.1_13, PK11245.1, PK12661.2, PK03917.4, PK27775.1_2, PK26734.1_2, PK02987.2_179, PK12936.1, PK08451.2_2,
PK12131.4, PK02987.2_223, PK00807.4, PK20222.1_2, PK21630.1, PK29707.1, PK03351.1_2, PK05833.1_2, PK04177.1, PK19359.1_2, PK05120.1_2, PK01185.1, PK02771.2, PK28798.1_2, PK02129.2, PK23176.1, PK19198.1_2, PK06153.1_3, PK14588.1_2, PK19587.1_3, PK06675.1, PK15417.1, PK10032.1, PK20390.1, PK04398.1,
PK00197.2_2, PK03353.2_3, PK13816.1, PK00094.2, PK06934.1, PK12945.1_2, PK00997.1_2, PK04227.1_2, PK13437.1, PK17341.1, PK13356.1, PK12621.1_4, PK02055.1, PK01171.1, PK19556.1, PK01023.14_151, PK01057.1_2, PK05120.1, PK14588.1, PK16328.1_2, PK15393.1, PK28192.1_3, PK01211.2_2, PK11310.3_2, PK25726.1_5,
PK01551.1, PK10723.2_2, PK00323.1, PK05596.1_4, PK11065.1, PK25964.1, PK00762.2_2, PK21252.1, PK13690.1, PK19923.1_5, PK28808.1, PK09039.2_3, PK04396.1_2, PK11933.1, PK17561.2_2, PK12561.1_4, PK05555.8, PK16116.1, PK03477.2_2, PK09842.1_2, PK23409.1_2, PK15660.1, PK04641.1, PK06065.2, PK11774.1,
PK05752.1_3, PK05985.1_5, PK19666.1, PK11059.1_2, PK09705.6_3, PK11830.1, PK01886.5, PK08211.1_2, PK10983.5_36, PK26048.1, PK01733.4_2, PK10083.2_3, PK01886.1_2, PK01100.5, PK05752.1_2, PK09216.1, PK24148.1_2, PK01171.3, PK15716.2, PK07277.1_2, PK21652.1, PK00094.1_2, PK16563.1, PK14282.2, PK29500.1,
PK24925.1, PK22808.1, PK11376.1_3, PK14180.1, PK04396.3_2, PK13437.1_2, PK25876.1_2, PK00738.2, PK01893.1_4, PK20222.2, PK07375.1_3, PK18936.1_3, PK24850.1_2, PK07858.1, PK19210.1, PK14922.1_2, PK21802.1, PK25394.1, PK12583.1_2, PK14069.1_2, PK12207.1_3, PK29259.1, PK09582.1_3, PK16735.9, PK26700.1,
PK08116.1, PK08323.1_4, PK16735.3_4, PK15154.2, PK08962.1_2, PK14680.2, PK01670.1_3, PK25561.1, PK00762.3_2, PK17845.1_3, PK27171.1, PK08477.1_3, PK25614.1_2, PK16098.2_4, PK05574.2, PK03500.1_2, PK21628.1, PK16641.1, PK11277.1, PK00757.2, PK03045.1_9, PK02221.1, PK09763.1, PK27948.1, PK01018.1,
PK03936.1, PK16250.4_7, PK06368.1, PK02987.2_148, PK04759.7, PK14684.1, PK22659.1, PK24578.1_2, PK27514.1, PK19182.1, PK16254.1_2, PK01336.4_2, PK29518.4_2, PK07289.1, PK02299.1, PK04671.1, PK23655.1_2, PK28213.1, PK12666.2, PK01733.1_2, PK08448.2_3, PK16895.1_2, PK10083.3_3, PK01296.3, PK16299.1_81,
PK25366.1, PK02987.4_264, PK01343.1_2, PK12515.2, PK17857.1, PK01669.1, PK19634.1, PK22898.1, PK18327.1, PK29058.1, PK09039.2_2, PK14282.2_2, PK13623.1, PK04481.1_9, PK13968.1, PK05817.1_2, PK25573.1_2, PK21256.2, PK01541.1, PK26734.1, PK29423.1_3, PK28192.1_2, PK06025.1, PK01982.1_2, PK19487.1_2,
PK01023.14_51, PK19634.1_2, PK01023.14_157, PK01828.2, PK14282.2_3, PK06888.1_4, PK08962.2_2, PK11933.1_2, PK02978.1_3, PK12314.1_2, PK04283.1, PK03353.1_3, PK07095.2, PK29382.1, PK14180.1_2, PK02025.1, PK28418.1_18, PK04108.1, PK02667.2_2, PK04256.6_2, PK21391.1, PK15448.1, PK12131.5_2, PK10245.1_2, PK04481.1_8,
PK02920.1, PK01360.2_2, PK24286.1_3, PK21289.1, PK21088.1_5, PK08451.3, PK25876.1, PK25808.1_2, PK07651.4, PK22960.1_16, PK10663.1, PK16051.1_3, PK16644.1, PK19352.1, PK07653.1_3, PK23859.1, PK29423.1_2, PK12027.2, PK16584.1, PK20881.1_4, PK07002.1, PK10569.1, PK17689.1, PK26537.1, PK28566.1,
PK03033.1, PK03295.1_2, PK07173.1, PK15584.1, PK24810.1_5, PK24384.1_3, PK06342.1_4, PK02677.8_2, PK06052.1, PK01470.1_2, PK08174.2, PK06934.1_2, PK00762.3_3, PK00094.1_3, PK01669.1_2, PK10023.1, PK07095.2_2, PK17494.1, PK15072.2, PK20736.1_2, PK11801.3_5, PK09198.1_6, PK02677.2_31, PK15033.3, PK25847.1,
PK01733.4, PK16051.1, PK21401.1, PK28966.1, PK22898.1_2, PK15471.2, PK10834.2, PK05210.1_2, PK24579.1_2, PK01100.3_3, PK24346.1_2, PK04283.1_3, PK21901.1_2, PK09935.1_3, PK06885.1, PK09260.1_8, PK04118.1, PK17561.1_2, PK20012.1, PK00762.2_3, PK12464.5_2, PK01982.1, PK17170.1_2, PK04819.2_2, PK21954.1,
PK29864.1_4, PK23503.1_2, PK17907.1, PK06153.1_5, PK00590.1, PK14684.2, PK04283.1_2, PK10416.2_2, PK02199.1, PK22315.3, PK04549.1_4, PK08451.1_2, PK01326.1_2, PK29652.1, PK12400.3, PK13506.2, PK06008.1_5, PK13820.2_5, PK07273.1, PK05280.1, PK20132.1, PK06342.3_3, PK18532.2_2, PK02789.1_3, PK29264.1,
PK12661.1, PK01171.8, PK14680.1, PK05210.1, PK13522.2_2, PK29844.1, PK11966.1_2, PK04118.2, PK06342.5, PK06245.1, PK11801.3_3, PK28554.1, PK10831.1, PK05574.2_3, PK03739.1, PK00762.1_3, PK11965.2_3, PK02664.1_3, PK10756.1_3, PK08962.1, PK02667.2_3, PK20139.1_2, PK13816.1_2, PK17494.1_2, PK24713.1,
PK26241.1_3, PK28435.1_3, PK24289.1, PK01970.3_9, PK23747.1, PK18942.1, PK02667.1_2, PK13272.1_8, PK02242.1_2, PK15643.1, PK02397.1_2, PK08691.1_35, PK16772.8_2, PK21400.1, PK01470.1, PK23747.1_2, PK17561.2, PK22476.1, PK09893.1_4, PK15549.1, PK01100.3_4, PK05070.1, PK16299.1_131, PK01955.1, PK07253.1_2,
PK21893.1_2, PK18145.2_2, PK09998.2, PK22060.1_2, PK26812.1_2, PK20977.1, PK06109.1_3, PK16337.1, PK14838.1, PK12945.1, PK23011.1_4, PK00260.1_119, PK15434.3, PK15865.1, PK15165.1_4, PK03838.2_3, PK09705.6_2, PK10064.1, PK28136.1, PK01761.1, PK16197.1_5, PK06694.2_2, PK28252.1, PK15471.2_2, PK05154.1,
PK25338.1, PK18249.1_5, PK03743.1, PK02987.4_178, PK17584.2, PK09230.2, PK06588.1_2, PK02667.3_2, PK07652.1, PK18373.1, PK12666.2_2, PK14174.1_4, PK06035.1_2, PK14023.1_2, PK28438.1, PK01993.1_3, PK15393.2, PK00846.3, PK19662.1_2, PK19837.2_2, PK08963.1, PK05555.8_2, PK14482.1, PK01733.3_2, PK23076.1_5,
PK21289.1_2, PK18936.1, PK01336.1_2, PK06588.2_2, PK08691.1_29, PK16792.1_2, PK02898.2, PK09632.1, PK11577.1_3, PK13819.1_3, PK13923.1, PK10756.2_2, PK15280.1, PK10232.1, PK11966.1, PK24245.1_2, PK16299.1_283, PK05274.1, PK26849.1_2, PK15613.1, PK16337.1_2, PK09121.1_4, PK16254.1, PK03351.1, PK10083.1_4,
PK18193.1_2, PK25723.1, PK08961.1_2, PK24112.1_3, PK12569.1_3, PK17507.4_2, PK14922.1, PK16980.1, PK00430.1, PK00616.1, PK14077.1_2, PK06068.1_3, PK19673.2, PK04635.1, PK17946.1, PK17615.1, PK05574.3, PK02723.1_2, PK25795.1_4, PK16299.1_107, PK06507.1, PK22744.1, PK28554.1_2, PK14006.1_12, PK14911.1_4,
PK06240.1, PK00868.1_2, PK12890.1, PK01171.1_2, PK05572.5, PK14684.4, PK00235.1_4, PK06694.2, PK13078.1, PK12207.1_2, PK10968.1_3, PK27232.1_6, PK06615.1_3, PK21914.3, PK22656.1, PK18388.1, PK13861.1, PK28397.1_2, PK05280.1_2, PK16098.1_6, PK08683.1, PK21901.1_5, PK26241.1, PK07277.1, PK28433.1,
PK04547.1, PK18469.1_2, PK08583.1, PK02978.1_2, PK13820.1_5, PK09030.1, PK02667.3, PK05574.1, PK11030.1_2, PK20709.1, PK19725.1_2, PK20135.1, PK14684.3, PK20920.1, PK21630.1_2, PK09372.1, PK06444.1, PK04157.1, PK07174.1, PK01360.1_2, PK14880.1_2, PK13522.2, PK12027.1_2, PK28877.1, PK07822.1,
PK16772.9, PK01023.14_140, PK18936.2, PK14023.1, PK04396.3, PK13167.1, PK06379.1, PK02069.3_3, PK06470.3, PK02987.4_193, PK02129.1, PK07010.1_2, PK20895.1, PK15885.1_2, PK15949.1_4, PK10416.2, PK13897.1, PK05210.2, PK16861.1, PK24461.1, PK24698.1_3, PK02987.2_159, PK11615.1_2, PK21758.1, PK21338.1,
PK03084.1, PK03838.2_2, PK15509.1, PK13497.2_2, PK21266.1, PK20815.1, PK18482.1_2, PK02789.3_2, PK10972.1_3, PK00197.2, PK16085.1, PK27262.1, PK28733.1, PK01023.19

Regulon: PK13672.1 targets
